Organism: Cucumis sativus L.
Source: MapMan bin assignment (PLAZA 5.0)

Genes assigned to this bin (7):
CsaV3_2G025590 CsaV3_3G002200 CsaV3_3G003870 CsaV3_3G008040 CsaV3_3G019930 CsaV3_3G049770 CsaV3_6G048120

MapMan bin: Multi-process regulation > calcium-dependent signalling > CBL-CIPK calcium sensor and kinase complex > calcium sensor (CBL)
Identifier: 27.7.6.1
Parent bin: Multi-process regulation > calcium-dependent signalling > CBL-CIPK calcium sensor and kinase complex
